One carbon pool by folate - Micromonospora maris
KEGG pathway vma00670
Organism: Micromonospora maris (Prokaryotes > Bacteria > Actinomycetota > Micromonospora)
Derived from the reference map by orthology, which does not show that the pathway is active here.
Class: Metabolism > Metabolism of cofactors and vitamins

[C1-unit interconversion, prokaryotes (module M00140, partly present)]
1. Tetrahydrofolate <=> 5,10-Methylenetetrahydrofolate. 5,10-Methylenetetrahydrofolate + Glycine + H2O <=> Tetrahydrofolate + L-Serine (R00945, EC 2.1.2.1). Catalysed by glycine hydroxymethyltransferase: VAB18032_23730, VAB18032_29626.
2. 5,10-Methylenetetrahydrofolate <=> 5,10-Methenyltetrahydrofolate. 5,10-Methylenetetrahydrofolate + NADP+ <=> 5,10-Methenyltetrahydrofolate + NADPH (R01220, EC 1.5.1.5). Catalysed by methylenetetrahydrofolate dehydrogenase (NADP+) / methenyltetrahydrofolate cyclohydrolase: VAB18032_21985, VAB18032_00485.
3. 5,10-Methenyltetrahydrofolate <=> 10-Formyltetrahydrofolate. 5,10-Methenyltetrahydrofolate + H2O <=> 10-Formyltetrahydrofolate + H+ (R01655, EC 3.5.4.9). Catalysed by methylenetetrahydrofolate dehydrogenase (NADP+) / methenyltetrahydrofolate cyclohydrolase: VAB18032_21985, VAB18032_00485.
4. 10-Formyltetrahydrofolate <=> Tetrahydrofolate. Reaction R00943. No gene is listed for this step.

[Further reactions]
  5-Methyltetrahydrofolate <=> Tetrahydrofolate. 5-Methyltetrahydrofolate + L-Homocysteine <=> Tetrahydrofolate + L-Methionine (R00946, EC 2.1.1.13). Catalysed by 5-methyltetrahydrofolate--homocysteine methyltransferase: VAB18032_22930.
  Tetrahydrofolate <=> 5,10-Methylenetetrahydrofolate. [Protein]-S8-aminomethyldihydrolipoyllysine + Tetrahydrofolate <=> Dihydrolipoylprotein + 5,10-Methylenetetrahydrofolate + Ammonia (R04125, EC 2.1.2.10). Catalysed by glycine cleavage system T protein (aminomethyltransferase): gcvT (VAB18032_27376).
  5,10-Methylenetetrahydrofolate <=> Tetrahydrofolate. 5,10-Methylenetetrahydrofolate + dUMP + NADPH + H+ <=> Tetrahydrofolate + dTMP + NADP+ (R06613, EC 2.1.1.148). Catalysed by thymidylate synthase (FAD): thyX (VAB18032_12050).
  5,10-Methylenetetrahydrofolate => 5-Methyltetrahydrofolate. 5-Methyltetrahydrofolate + NAD+ <=> 5,10-Methylenetetrahydrofolate + NADH + H+ (R07168, EC 1.5.1.54). Catalysed by methylenetetrahydrofolate reductase (NADH): VAB18032_26966.
  5,10-Methenyltetrahydrofolate => Folinic acid. Folinic acid <=> 5,10-Methenyltetrahydrofolate + H2O (R02300, EC 2.1.2.10). Catalysed by glycine cleavage system T protein (aminomethyltransferase): gcvT.
  Folinic acid => 5,10-Methenyltetrahydrofolate. ATP + Folinic acid + H+ <=> ADP + Orthophosphate + 5,10-Methenyltetrahydrofolate (R02301, EC 6.3.3.2). Catalysed by 5-formyltetrahydrofolate cyclo-ligase: VAB18032_08265.
  5,10-Methenyltetrahydrofolate => Tetrahydrofolate. 5'-Phosphoribosylglycinamide + 5,10-Methenyltetrahydrofolate + H2O <=> 5'-Phosphoribosyl-N-formylglycinamide + Tetrahydrofolate (R04326, EC 2.1.2.2). Catalysed by phosphoribosylglycinamide formyltransferase 1: VAB18032_00520.
  10-Formyltetrahydrofolate => Tetrahydrofolate. L-Methionyl-tRNA + 10-Formyltetrahydrofolate <=> Tetrahydrofolate + N-Formylmethionyl-tRNA (R03940, EC 2.1.2.9). Catalysed by methionyl-tRNA formyltransferase: VAB18032_15065.
  10-Formyltetrahydrofolate <=> Tetrahydrofolate. 10-Formyltetrahydrofolate + 5'-Phosphoribosylglycinamide <=> Tetrahydrofolate + 5'-Phosphoribosyl-N-formylglycinamide (R04325, EC 2.1.2.2). Catalysed by phosphoribosylglycinamide formyltransferase 1: VAB18032_00520.
  10-Formyltetrahydrofolate <=> Tetrahydrofolate. 10-Formyltetrahydrofolate + 1-(5'-Phosphoribosyl)-5-amino-4-imidazolecarboxamide <=> Tetrahydrofolate + 1-(5'-Phosphoribosyl)-5-formamido-4-imidazolecarboxamide (R04560, EC 2.1.2.3). Catalysed by phosphoribosylaminoimidazolecarboxamide formyltransferase / IMP cyclohydrolase: purH (VAB18032_00515).

[Modules complete in this genome]
  Methionine degradation (M00035)
  Cysteine biosynthesis, homocysteine + serine => cysteine (M00338)
  Glycine cleavage system (M00621)
